A KEGG organism pathway
Organism: Acidovorax temperans (Prokaryotes > Bacteria > Betaproteobacteria > Acidovorax)
Genes are placed on KEGG's reference pathway by orthology. The organism may not use every step.

Reaction sequence 1 (genes listed for only part of it):
1) GTP => Formamidopyrimidine nucleoside triphosphate. GTP + H2O <=> Formamidopyrimidine nucleoside triphosphate (R00428, EC 3.5.4.16). Catalysed by GTP cyclohydrolase IA: PQV96_15155.
2) Formamidopyrimidine nucleoside triphosphate => 2,5-Diaminopyrimidine nucleoside triphosphate. Formamidopyrimidine nucleoside triphosphate + H2O <=> 2,5-Diaminopyrimidine nucleoside triphosphate + Formate (R05046, EC 3.5.4.16). Catalysed by GTP cyclohydrolase IA: PQV96_15155.
3) 2,5-Diaminopyrimidine nucleoside triphosphate <=> 2,5-Diamino-6-(5'-triphosphoryl-3',4'-trihydroxy-2'-oxopentyl)-amino-4-oxopyrimidine (R05048, EC 3.5.4.16). Catalysed by GTP cyclohydrolase IA: PQV96_15155.
4) 2,5-Diamino-6-(5'-triphosphoryl-3',4'-trihydroxy-2'-oxopentyl)-amino-4-oxopyrimidine => 7,8-Dihydroneopterin 3'-triphosphate. 7,8-Dihydroneopterin 3'-triphosphate + H2O <=> 2,5-Diamino-6-(5'-triphosphoryl-3',4'-trihydroxy-2'-oxopentyl)-amino-4-oxopyrimidine (R04639, EC 3.5.4.16). Catalysed by GTP cyclohydrolase IA: PQV96_15155.
5) 7,8-Dihydroneopterin 3'-triphosphate => Dihydroneopterin phosphate. 7,8-Dihydroneopterin 3'-triphosphate + H2O <=> Dihydroneopterin phosphate + Diphosphate (R04638, EC 3.6.1.67). Catalysed by dihydroneopterin triphosphate diphosphatase: nudB (PQV96_15175).
6) Dihydroneopterin phosphate => 7,8-Dihydroneopterin. Reaction R04621. No gene is listed for this step.
* Alternative to steps 5-6: 7,8-Dihydroneopterin 3'-triphosphate => 7,8-Dihydroneopterin. 7,8-Dihydroneopterin 3'-triphosphate + 3 H2O <=> 7,8-Dihydroneopterin + 3 Orthophosphate (R04620, EC 3.1.3.1). Catalysed by alkaline phosphatase: PQV96_03845, PQV96_03850; alkaline phosphatase D: family.
7) 7,8-Dihydroneopterin => 6-(Hydroxymethyl)-7,8-dihydropterin. 7,8-Dihydroneopterin <=> Glycolaldehyde + 6-(Hydroxymethyl)-7,8-dihydropterin (R03504, EC 4.1.2.25). Catalysed by 7,8-dihydroneopterin aldolase/epimerase/oxygenase: PQV96_07045, PQV96_17915.
8) 6-(Hydroxymethyl)-7,8-dihydropterin => 6-Hydroxymethyl-7,8-dihydropterin diphosphate. ATP + 6-(Hydroxymethyl)-7,8-dihydropterin <=> AMP + 6-Hydroxymethyl-7,8-dihydropterin diphosphate (R03503, EC 2.7.6.3). Catalysed by 2-amino-4-hydroxy-6-hydroxymethyldihydropteridine diphosphokinase: folK (PQV96_13275).
9) From the product of step 7: 6-(Hydroxymethyl)-7,8-dihydropterin => Dihydropteroate. 6-(Hydroxymethyl)-7,8-dihydropterin + 4-Aminobenzoate <=> Dihydropteroate + H2O (R03066, EC 2.5.1.15). Catalysed by dihydropteroate synthase: folP (PQV96_05630).
10) From the product of step 8: 6-Hydroxymethyl-7,8-dihydropterin diphosphate => Dihydropteroate. 6-Hydroxymethyl-7,8-dihydropterin diphosphate + 4-Aminobenzoate <=> Diphosphate + Dihydropteroate (R03067, EC 2.5.1.15). Catalysed by dihydropteroate synthase: folP.
11) Dihydropteroate => Dihydrofolate. ATP + Dihydropteroate + L-Glutamate <=> ADP + Orthophosphate + Dihydrofolate (R02237, EC 6.3.2.12, 6.3.2.17). Catalysed by dihydrofolate synthase / folylpolyglutamate synthase: folC (PQV96_07690).
12) Dihydrofolate <=> Tetrahydrofolate. Tetrahydrofolate + NAD+ <=> Dihydrofolate + NADH + H+ (R00936, EC 1.5.1.3). Catalysed by dihydrofolate reductase: PQV96_05370. Alternatively: Tetrahydrofolate + NADP+ <=> Dihydrofolate + NADPH + H+ (R00939, EC 1.5.1.3). Catalysed by dihydrofolate reductase: PQV96_05370.

Reaction sequence 2:
1) GTP => Formamidopyrimidine nucleoside triphosphate. Reaction R00428 (PQV96_15155), as in step 1 of reaction sequence 1.
2) Formamidopyrimidine nucleoside triphosphate => 2,5-Diaminopyrimidine nucleoside triphosphate. Reaction R05046 (PQV96_15155), as in step 2 of reaction sequence 1.
3) 2,5-Diaminopyrimidine nucleoside triphosphate => 2,5-Diamino-6-(5'-triphosphoryl-3',4'-trihydroxy-2'-oxopentyl)-amino-4-oxopyrimidine. Reaction R05048 (PQV96_15155), as in step 3 of reaction sequence 1.
4) 2,5-Diamino-6-(5'-triphosphoryl-3',4'-trihydroxy-2'-oxopentyl)-amino-4-oxopyrimidine => 7,8-Dihydroneopterin 3'-triphosphate. Reaction R04639 (PQV96_15155), as in step 4 of reaction sequence 1.
5) 7,8-Dihydroneopterin 3'-triphosphate => 6-Carboxy-5,6,7,8-tetrahydropterin. 7,8-Dihydroneopterin 3'-triphosphate + H2O <=> 6-Carboxy-5,6,7,8-tetrahydropterin + Acetaldehyde + Triphosphate (R09959, EC 4.1.2.50). Catalysed by 6-pyruvoyltetrahydropterin/6-carboxytetrahydropterin synthase: PQV96_14190.
6) 6-Carboxy-5,6,7,8-tetrahydropterin => 7-Carboxy-7-carbaguanine. 6-Carboxy-5,6,7,8-tetrahydropterin <=> 7-Carboxy-7-carbaguanine + Ammonia (R10002, EC 4.3.99.3). Catalysed by 7-carboxy-7-deazaguanine synthase: queE (PQV96_14185).
7) 7-Carboxy-7-carbaguanine => 7-Cyano-7-carbaguanine. 2 ATP + Ammonia + 7-Carboxy-7-carbaguanine <=> 2 AMP + 2 Diphosphate + 7-Cyano-7-carbaguanine (R09978, EC 6.3.4.20). Catalysed by 7-cyano-7-deazaguanine synthase: queC (PQV96_20415).
8) 7-Cyano-7-carbaguanine => 7-Aminomethyl-7-carbaguanine. 7-Aminomethyl-7-carbaguanine + 2 NADP+ <=> 7-Cyano-7-carbaguanine + 2 NADPH + 2 H+ (R07605, EC 1.7.1.13). Catalysed by 7-cyano-7-deazaguanine reductase: queF (PQV96_15990).

Reaction sequence 3:
1) GTP => (8S)-3',8-Cyclo-7,8-dihydroguanosine 5'-triphosphate. GTP + S-Adenosyl-L-methionine + Reduced acceptor <=> (8S)-3',8-Cyclo-7,8-dihydroguanosine 5'-triphosphate + 5'-Deoxyadenosine + L-Methionine + Acceptor (R09394, EC 4.1.99.22). Catalysed by GTP 3',8-cyclase: moaA (PQV96_10365).
2) (8S)-3',8-Cyclo-7,8-dihydroguanosine 5'-triphosphate => Precursor Z. (8S)-3',8-Cyclo-7,8-dihydroguanosine 5'-triphosphate + H2O <=> Precursor Z + Diphosphate (R11372, EC 4.6.1.17). Catalysed by cyclic pyranopterin monophosphate synthase: moaC (PQV96_00220).
3) Precursor Z => Molybdopterin. Precursor Z + 2 Thiocarboxy-[sulfur-carrier protein] <=> Molybdopterin + 2 Sulfur-carrier protein (R09395, EC 2.8.1.12). Catalysed by molybdopterin synthase catalytic subunit: PQV96_04405.
4) Molybdopterin => Adenylated molybdopterin. ATP + Molybdopterin <=> Diphosphate + Adenylated molybdopterin (R09726, EC 2.7.7.75). Catalysed by molybdopterin adenylyltransferase: mog (PQV96_12835).
5) Adenylated molybdopterin => Molybdoenzyme molybdenum cofactor. Adenylated molybdopterin + Molybdate <=> Molybdoenzyme molybdenum cofactor + AMP + H2O (R09735, EC 2.10.1.1). Catalysed by molybdopterin molybdotransferase: PQV96_10375, PQV96_15640.

Further reactions:
* GTP => 2,5-Diamino-6-(5-phospho-D-ribosylamino)pyrimidin-4(3H)-one. GTP + 4 H2O <=> Formate + 2,5-Diamino-6-(5-phospho-D-ribosylamino)pyrimidin-4(3H)-one + 2 Orthophosphate (R00425, EC 3.5.4.25). Catalysed by 3,4-dihydroxy 2-butanone 4-phosphate synthase / GTP cyclohydrolase II: ribBA (PQV96_12380).
* 7,8-Dihydroneopterin 3'-triphosphate => 6-Pyruvoyltetrahydropterin. 7,8-Dihydroneopterin 3'-triphosphate <=> 6-Pyruvoyltetrahydropterin + Triphosphate (R04286, EC 4.2.3.12). Catalysed by 6-pyruvoyltetrahydropterin/6-carboxytetrahydropterin synthase: PQV96_14190.
* 7,8-Dihydroneopterin => 7,8-Dihydroxanthopterin. 7,8-Dihydroneopterin + Oxygen <=> 7,8-Dihydroxanthopterin + Formate + Glycolaldehyde (R11037, EC 1.13.11.81). Catalysed by 7,8-dihydroneopterin aldolase/epimerase/oxygenase: PQV96_07045, PQV96_17915.
* 7,8-Dihydroneopterin <=> 7,8-Dihydromonapterin (R11073, EC 5.1.99.8). Catalysed by 7,8-dihydroneopterin aldolase/epimerase/oxygenase: PQV96_07045, PQV96_17915.
* Dihydrofolate <=> Folate. Dihydrofolate + NAD+ <=> Folate + NADH + H+ (R02235, EC 1.5.1.3). Catalysed by dihydrofolate reductase: PQV96_05370.
* Folate => Tetrahydrofolate. Tetrahydrofolate + 2 NAD+ <=> Folate + 2 NADH + 2 H+ (R00937, EC 1.5.1.3). Catalysed by dihydrofolate reductase: PQV96_05370.
* Tetrahydrofolate <=> THF-L-glutamate. ATP + Tetrahydrofolate + L-Glutamate <=> ADP + Orthophosphate + THF-L-glutamate (R00942, EC 6.3.2.17). Catalysed by dihydrofolate synthase / folylpolyglutamate synthase: folC.
* Folate => Tetrahydrofolate. Tetrahydrofolate + 2 NADP+ <=> Folate + 2 NADPH + 2 H+ (R00940, EC 1.5.1.3). Catalysed by dihydrofolate reductase: PQV96_05370.
* Dihydrofolate <=> Folate. Dihydrofolate + NADP+ <=> Folate + NADPH + H+ (R02236, EC 1.5.1.3). Catalysed by dihydrofolate reductase: PQV96_05370.
* Tetrahydrobiopterin => 4a-Hydroxytetrahydrobiopterin. L-Phenylalanine + Tetrahydrobiopterin + Oxygen <=> L-Tyrosine + 4a-Hydroxytetrahydrobiopterin (R07211, EC 1.14.16.1). Catalysed by phenylalanine-4-hydroxylase: phhA (PQV96_17810).
* 4a-Hydroxytetrahydrobiopterin => Dihydrobiopterin. 4a-Hydroxytetrahydrobiopterin <=> Dihydrobiopterin + H2O (R04734, EC 4.2.1.96). Catalysed by 4a-hydroxytetrahydrobiopterin dehydratase: PQV96_14475.
* 7,8-Dihydrobiopterin => Tetrahydrobiopterin. Tetrahydrobiopterin + NADP+ <=> 7,8-Dihydrobiopterin + NADPH + H+ (R11765, EC 1.5.1.3). Catalysed by dihydrofolate reductase: PQV96_05370.
* Molybdoenzyme molybdenum cofactor => Guanylyl molybdenum cofactor. Molybdoenzyme molybdenum cofactor + GTP <=> Guanylyl molybdenum cofactor + Diphosphate (R11581, EC 2.7.7.77). Catalysed by molybdenum cofactor guanylyltransferase: mobA (PQV96_10370).
* Molybdoenzyme molybdenum cofactor => Cytidylyl molybdenum cofactor. Molybdoenzyme molybdenum cofactor + CTP <=> Cytidylyl molybdenum cofactor + Diphosphate (R11582, EC 2.7.7.76). Catalysed by molybdenum cofactor cytidylyltransferase: PQV96_09750.
* Chorismate => 4-Amino-4-deoxychorismate. Chorismate + L-Glutamine <=> 4-Amino-4-deoxychorismate + L-Glutamate (R01716, EC 2.6.1.85). Catalysed by para-aminobenzoate synthetase / 4-amino-4-deoxychorismate lyase: pabB (PQV96_14240).
* 4-Amino-4-deoxychorismate => 4-Aminobenzoate. 4-Amino-4-deoxychorismate <=> 4-Aminobenzoate + Pyruvate (R05553, EC 4.1.3.38). Catalysed by para-aminobenzoate synthetase / 4-amino-4-deoxychorismate lyase: pabB.
* THF-polyglutamate <=> THF-polyglutamate. ATP + THF-polyglutamate(n) + L-Glutamate <=> ADP + Orthophosphate + THF-polyglutamate(n+1) (R04241, EC 6.3.2.17). Catalysed by dihydrofolate synthase / folylpolyglutamate synthase: folC.

Other genes on the map:
* PQV96_05130: alkaline phosphatase
* [EC:3.1.3.1]
* PQV96_16275: alkaline phosphatase

The pathway described above: Folate biosynthesis - Acidovorax temperans
KEGG pathway atem00790
Class: Metabolism > Metabolism of cofactors and vitamins

Modules complete in this genome:
* Tetrahydrofolate biosynthesis, GTP => THF (M00126)
* Molybdenum cofactor biosynthesis, GTP => molybdenum cofactor (M00880)
* PreQ1 biosynthesis, GTP => 7-Aminomethyl-7-deazaguanine (M00988)
